Lipid metabolism > lipid degradation > fatty acid degradation > glyoxylate cycle > aconitase
Oryza sativa ssp. japonica, MapMan bin assignment (PLAZA 5.0)

Identifier: 5.7.3.6.2
Parent bin: Lipid metabolism > lipid degradation > fatty acid degradation > glyoxylate cycle

Genes assigned to this bin (3):
- LOC9270306 (putative aconitate hydratase, cytoplasmic)
- LOC4331547 (putative aconitate hydratase, cytoplasmic)
- LOC4340833 (putative aconitate hydratase, cytoplasmic)
